Folate biosynthesis in Rhodospirillum rubrum ATCC 11170

Genome GCF_000013085.1 (Alphaproteobacteria); 6 of 9 orthologous groups present.

- FolE, GTP cyclohydrolase I (COG0302; EC 3.5.4.16): RRU_RS01425 (WP_237703861.1, 210 aa), RRU_RS09515 (WP_011389585.1, 210 aa)
  GTP + H2O = 7,8-dihydroneopterin 3'-triphosphate + formate + H(+)
- PhoA, Alkaline phosphatase (COG1785; EC 3.1.3.1): RRU_RS06735 (WP_011389044.1, 580 aa)
  a phosphate monoester + H2O = an alcohol + phosphate
- FolB, Dihydroneopterin aldolase (COG1539; EC 4.1.2.25): RRU_RS11495 (WP_011389874.1, 139 aa)
  7,8-dihydroneopterin = 6-hydroxymethyl-7,8-dihydropterin + glycolaldehyde
- FolK, 7,8-dihydro-6-hydroxymethylpterin-pyrophosphokinase (COG0801; EC 2.7.6.3): RRU_RS09640 (WP_011389611.1, 161 aa)
  6-hydroxymethyl-7,8-dihydropterin + ATP = (7,8-dihydropterin-6-yl)methyl diphosphate + AMP + H(+)
- FolP, Dihydropteroate synthase (COG0294; EC 2.5.1.15): RRU_RS05735 (WP_237703838.1, 400 aa)
  (7,8-dihydropterin-6-yl)methyl diphosphate + 4-aminobenzoate = 7,8-dihydropteroate + diphosphate
- FolC, Folylpolyglutamate synthase/Dihydrofolate synthase (COG0285; EC 6.3.2.12;EC 6.3.2.17): RRU_RS17730 (WP_011391178.1, 435 aa)
  7,8-dihydropteroate + L-glutamate + ATP = 7,8-dihydrofolate + ADP + phosphate + H(+); (6S)-5,6,7,8-tetrahydrofolyl-(gamma-L-Glu)(n) + L-glutamate + ATP = (6S)-5,6,7,8-tetrahydrofolyl-(gamma-L-Glu)(n+1) + ADP + phosphate + H(+)
Not found in this genome: FolE2 (COG1469), NIF3 (COG0327), FolA (COG0262)
